Organism: Brassica rapa
Source: MapMan bin assignment (PLAZA 5.0)

Genes assigned to this bin (4):
BraA01t03263Z, BraA02t09286Z, BraA06t26110Z, BraA10t44781Z

MapMan bin: Cell cycle organisation > cell cycle control > cyclin-dependent regulation > cyclin-dependent protein kinase complex > catalytic component CDKC
Identifier: 13.1.1.2.3
Parent bin: Cell cycle organisation > cell cycle control > cyclin-dependent regulation > cyclin-dependent protein kinase complex
